Amino acid metabolism > biosynthesis > pyruvate family > pyruvate-derived amino acids > acetolactate synthase complex > catalytic subunit
Trifolium pratense, MapMan bin assignment (PLAZA 5.0)

Identifier: 4.1.3.2.1.1
Parent bin: Amino acid metabolism > biosynthesis > pyruvate family > pyruvate-derived amino acids > acetolactate synthase complex

Genes assigned to this bin (2):
- TPR.G14204
- TPR.G36762
